Organism: Arcticibacterium luteifluviistationis. Proteins placed by automatic annotation (unreviewed entries).

Member: molybdopterin molybdotransferase (EC 2.10.1.1). Genes: DJ013_16695 (A0A2Z4GEY7)
  adenylyl-molybdopterin + molybdate = Mo-molybdopterin + AMP + H(+) [RHEA:35047]
Member: GTP 3',8-cyclase (EC 4.1.99.22). Genes: moaA (DJ013_15720, A0A2Z4GES8)
  GTP + AH2 + S-adenosyl-L-methionine = (8S)-3',8-cyclo-7,8-dihydroguanosine 5'-triphosphate + 5'-deoxyadenosine + L-methionine + A + H(+) [RHEA:49576]
Member: cyclic pyranopterin monophosphate synthase (EC 4.6.1.17). Genes: moaC (DJ013_16670, A0A2Z4GF83)
  (8S)-3',8-cyclo-7,8-dihydroguanosine 5'-triphosphate = cyclic pyranopterin phosphate + diphosphate [RHEA:49580]

Pathway: molybdopterin biosynthesis (cofactor biosynthesis) in Arcticibacterium luteifluviistationis.
